A KEGG organism pathway
Organism: Clostridium manihotivorum (Prokaryotes > Bacteria > Clostridia > Clostridium)
Derived from the reference map by orthology, which does not show that the pathway is active here.

Reactions:
- Acetyl-CoA => Acetoacetyl-CoA. 2 Acetyl-CoA <=> CoA + Acetoacetyl-CoA (R00238, EC 2.3.1.9). Catalysed by acetyl-CoA C-acetyltransferase: C1I91_05015, C1I91_07120.
- 2-Phosphoglycolate => Glycolate. 2-Phosphoglycolate + H2O <=> Glycolate + Orthophosphate (R01334, EC 3.1.3.18). Catalysed by phosphoglycolate phosphatase: C1I91_19510, C1I91_23450, C1I91_25860.
- Glyoxylate + L-Glutamate => 2-Oxoglutarate + Glycine. Glycine + 2-Oxoglutarate <=> Glyoxylate + L-Glutamate (R00372, EC 2.6.1.-). Catalysed by 2-aminoadipate transaminase: C1I91_13695.
- Glyoxylate => Glycine. L-Alanine + Glyoxylate <=> Pyruvate + Glycine (R00369, EC 2.6.1.-). Catalysed by 2-aminoadipate transaminase: C1I91_13695.
- Glycine => L-Serine. 5,10-Methylenetetrahydrofolate + Glycine + H2O <=> Tetrahydrofolate + L-Serine (R00945, EC 2.1.2.1). Catalysed by glycine hydroxymethyltransferase: C1I91_09880.
- Hydroxypyruvate => D-Glycerate. D-Glycerate + NAD+ <=> Hydroxypyruvate + NADH + H+ (R01388, EC 1.1.1.81). Catalysed by glyoxylate/hydroxypyruvate/2-ketogluconate reductase: C1I91_02000.
- Hydroxypyruvate => D-Glycerate. D-Glycerate + NADP+ <=> Hydroxypyruvate + NADPH + H+ (R01392, EC 1.1.1.79, 1.1.1.81). Catalysed by glyoxylate/hydroxypyruvate/2-ketogluconate reductase: C1I91_02000.
- Citrate <=> cis-Aconitate. Citrate <=> cis-Aconitate + H2O (R01325, EC 4.2.1.3). Catalysed by aconitate hydratase A / 2-methylisocitrate dehydratase: C1I91_22440.
- cis-Aconitate <=> Isocitrate. Isocitrate <=> cis-Aconitate + H2O (R01900, EC 4.2.1.3). Catalysed by aconitate hydratase A / 2-methylisocitrate dehydratase: C1I91_22440.
- Glycolate <=> Glyoxylate. Glycolate + NADP+ <=> Glyoxylate + NADPH + H+ (R00465, EC 1.1.1.79). Catalysed by glyoxylate/hydroxypyruvate/2-ketogluconate reductase: C1I91_02000.
- L-Glutamate => L-Glutamine. ATP + L-Glutamate + Ammonia <=> ADP + Orthophosphate + L-Glutamine (R00253, EC 6.3.1.2). Catalysed by glutamine synthetase: glnA (C1I91_01025), C1I91_02520, C1I91_02525.
- D-Glycerate => 2-Phospho-D-glycerate. D-Glycerate + ATP <=> 2-Phospho-D-glycerate + ADP (R08572, EC 2.7.1.165). Catalysed by glycerate 2-kinase: C1I91_24285.
- 4-Hydroxy-2-oxoglutarate <=> Pyruvate + Glyoxylate (R00470, EC 4.1.3.42). Catalysed by 2-dehydro-3-deoxyphosphogluconate aldolase / (4S)-4-hydroxy-2-oxoglutarate aldolase: C1I91_07875, C1I91_23645.
- Ethylene glycol <=> Glycolaldehyde. Ethylene glycol + NAD+ <=> Glycolaldehyde + NADH + H+ (R01781, EC 1.1.1.77). Catalysed by lactaldehyde reductase: C1I91_22770, C1I91_22790.

This pathway is Glyoxylate and dicarboxylate metabolism - Clostridium manihotivorum.
KEGG pathway cmah00630
Class: Metabolism > Carbohydrate metabolism
